Pentose and glucuronate interconversion in Pseudochrobactrum saccharolyticum

Class: Carbohydrate metabolism. Proteins placed by automatic annotation (unreviewed entries).

Member: mannonate dehydratase (EC 4.2.1.8). Genes: uxuA (HNQ68_000375, A0A7W8ENS3)
  D-mannonate = 2-dehydro-3-deoxy-D-gluconate + H2O [RHEA:20097]
Member: glucuronate isomerase (EC 5.3.1.12). Genes: uxaC (HNQ68_000377, A0A7W8ELX5)
  aldehydo-D-galacturonate = keto-D-tagaturonate [RHEA:27702]
  D-glucuronate = D-fructuronate [RHEA:13049]
